A6JNN0
Organism: Rattus norvegicus (translated from human by orthology)
Evidence: text mining, prediction, high-throughput screens or automatic expansion of pathway diagrams; not curated as such by hand
Identifier: A6JNN0

Text-mined or predicted regulation:
1. Transcription factors without a cited paper, each regulates transcription of A6JNN0: A0A8I5ZMQ8, Egr1, Ets1, Fos, Hnf4a [PAZAR, DoRothEA confidence D]; Cebpz, Mbd1 [ReMap, DoRothEA confidence D]; E2f4 [ARACNe-GTEx, PAZAR, DoRothEA confidence D]; Myc, Nfyb [ENCODE-proximal]